AGORA2 Anaerotruncus colihominis ERR2221105: Exchange/demand reaction
Organism: Anaerotruncus colihominis ERR2221105
129 reactions and 107 genes.

reaction | equation | compartment | EC | gene rule | PMID
Demand for ATP, Cytosolic | ATP + H2O => ADP + H+ + phosphate | cytosol | - | - | -
DNA replication | => DNA replication | cytosol | - | ERR2221105.contigs.RAST.CDS.245 and ERR2221105.contigs.RAST.CDS.2102 and unknown gene and ERR2221105.contigs.RAST.CDS.909 and ERR2221105.contigs.RAST.CDS.1522 and ERR2221105.contigs.RAST.CDS.3963 and (ERR2221105.contigs.RAST.CDS.648 or ERR2221105.contigs.RAST.CDS.3705) and (ERR2221105.contigs.RAST.CDS.1516 or ERR2221105.contigs.RAST.CDS.1632) and (ERR2221105.contigs.RAST.CDS.114 or ERR2221105.contigs.RAST.CDS.801 or ERR2221105.contigs.RAST.CDS.174 or ERR2221105.contigs.RAST.CDS.2239) and ERR2221105.contigs.RAST.CDS.2010 and ERR2221105.contigs.RAST.CDS.1633 and (ERR2221105.contigs.RAST.CDS.1602 or ERR2221105.contigs.RAST.CDS.791 or ERR2221105.contigs.RAST.CDS.1660) and ERR2221105.contigs.RAST.CDS.2708 and ERR2221105.contigs.RAST.CDS.1513 and (ERR2221105.contigs.RAST.CDS.2379 or ERR2221105.contigs.RAST.CDS.470) and (ERR2221105.contigs.RAST.CDS.4077 or ERR2221105.contigs.RAST.CDS.1892) and unknown genes and ERR2221105.contigs.RAST.CDS.2015 and ERR2221105.contigs.RAST.CDS.1520 and ERR2221105.contigs.RAST.CDS.2709 and ERR2221105.contigs.RAST.CDS.2726 and unknown gene | -
Protein biosynthesis | => Protein biosynthesis | cytosol | - | unknown gene and ERR2221105.contigs.RAST.CDS.674 and ERR2221105.contigs.RAST.CDS.3416 and ERR2221105.contigs.RAST.CDS.3115 and ERR2221105.contigs.RAST.CDS.3101 and ERR2221105.contigs.RAST.CDS.3531 and ERR2221105.contigs.RAST.CDS.830 and ERR2221105.contigs.RAST.CDS.1523 and ERR2221105.contigs.RAST.CDS.1536 and ERR2221105.contigs.RAST.CDS.3423 and ERR2221105.contigs.RAST.CDS.74 and ERR2221105.contigs.RAST.CDS.968 and ERR2221105.contigs.RAST.CDS.3103 and ERR2221105.contigs.RAST.CDS.3110 and ERR2221105.contigs.RAST.CDS.3102 and ERR2221105.contigs.RAST.CDS.3124 and ERR2221105.contigs.RAST.CDS.3537 and ERR2221105.contigs.RAST.CDS.1686 and ERR2221105.contigs.RAST.CDS.4034 and ERR2221105.contigs.RAST.CDS.4018 and ERR2221105.contigs.RAST.CDS.2022 and ERR2221105.contigs.RAST.CDS.2380 and ERR2221105.contigs.RAST.CDS.3111 and ERR2221105.contigs.RAST.CDS.3118 and unknown gene and ERR2221105.contigs.RAST.CDS.1950 and unknown genes and ERR2221105.contigs.RAST.CDS.3113 and ERR2221105.contigs.RAST.CDS.1864 and ERR2221105.contigs.RAST.CDS.4051 and ERR2221105.contigs.RAST.CDS.2962 and ERR2221105.contigs.RAST.CDS.675 and ERR2221105.contigs.RAST.CDS.2728 and ERR2221105.contigs.RAST.CDS.3119 and ERR2221105.contigs.RAST.CDS.1740 and ERR2221105.contigs.RAST.CDS.3100 and unknown gene and ERR2221105.contigs.RAST.CDS.3128 and ERR2221105.contigs.RAST.CDS.2006 and ERR2221105.contigs.RAST.CDS.3129 and ERR2221105.contigs.RAST.CDS.3112 and ERR2221105.contigs.RAST.CDS.2080 and unknown gene and ERR2221105.contigs.RAST.CDS.3429 and ERR2221105.contigs.RAST.CDS.3120 and ERR2221105.contigs.RAST.CDS.4054 and ERR2221105.contigs.RAST.CDS.3419 and ERR2221105.contigs.RAST.CDS.2098 and ERR2221105.contigs.RAST.CDS.3126 and ERR2221105.contigs.RAST.CDS.3122 and ERR2221105.contigs.RAST.CDS.3127 and ERR2221105.contigs.RAST.CDS.3117 and ERR2221105.contigs.RAST.CDS.1688 and ERR2221105.contigs.RAST.CDS.3198 and ERR2221105.contigs.RAST.CDS.328 and ERR2221105.contigs.RAST.CDS.3116 and ERR2221105.contigs.RAST.CDS.1951 and unknown gene and ERR2221105.contigs.RAST.CDS.2378 and ERR2221105.contigs.RAST.CDS.3538 and ERR2221105.contigs.RAST.CDS.2986 and ERR2221105.contigs.RAST.CDS.418 and ERR2221105.contigs.RAST.CDS.1739 and ERR2221105.contigs.RAST.CDS.3123 and ERR2221105.contigs.RAST.CDS.3092 and (ERR2221105.contigs.RAST.CDS.3125 or ERR2221105.contigs.RAST.CDS.568) and ERR2221105.contigs.RAST.CDS.3098 and ERR2221105.contigs.RAST.CDS.3530 and ERR2221105.contigs.RAST.CDS.2007 and ERR2221105.contigs.RAST.CDS.3799 and ERR2221105.contigs.RAST.CDS.3417 and ERR2221105.contigs.RAST.CDS.3114 and ERR2221105.contigs.RAST.CDS.3109 and ERR2221105.contigs.RAST.CDS.3121 and ERR2221105.contigs.RAST.CDS.3012 and ERR2221105.contigs.RAST.CDS.2023 | -
RNA transcription | => RNA transcription | cytosol | - | ERR2221105.contigs.RAST.CDS.3099 and ERR2221105.contigs.RAST.CDS.1661 and ERR2221105.contigs.RAST.CDS.677 and unknown genes and ERR2221105.contigs.RAST.CDS.3791 and unknown gene and ERR2221105.contigs.RAST.CDS.2083 and ERR2221105.contigs.RAST.CDS.2013 and unknown gene and ERR2221105.contigs.RAST.CDS.1524 and ERR2221105.contigs.RAST.CDS.676 | -
Boundary reactions, cytosol, leaves the system: 4-Hydroxy-benzyl alcohol; 5-deoxyribose.
Boundary reactions, cytosol, both ways: 4,5-dihydroxy-2,3-pentanedione; Produced biomass; Peptidoglycan polymer (n-1 subunits).
Boundary reactions, extracellular space, both ways: meso-2,6-Diaminoheptanedioate; 2-Dehydro-3-deoxy-D-gluconate; 2-Oxobutanoate; Acetate; N-acetyl-D-galactosamine; N-acetyl-D-glucosamine; N-acetyl-D-mannosamine; N-acetylneuraminate; Adenosylcobalamin; L-alanine; L-alanyl-L-aspartate; L-alanyl-L-glutamine; L-alanyl-L-glutamate; L-alanylglycine; L-alanyl-L-histidine; L-alanyl-L-leucine; L-alanyl-L-threonine; Allantoin; L-arabinose; Arbutin; L-arginine; arsenite; arsenate; (R)-3-hydroxybutyrate; Butyrate; calcium(2+); Cob(I)alamin; Cob(II)alamin; Cadmium; cellobiose; L-cysteinylglycine; Citrate; Chloride; Carbon dioxide; Co2+; chromate; cytosine; Cu2+; Dextrin; 2-deoxy-D-ribose; Fe2+; Fe3+; Folate; D-Fructose; Fumarate; D-Galactose; galactitol; D-Galacturonate; D-Glucosamine; D-glucose; L-glutamine; Glycyl-L-asparagine; Glycyl-L-aspartate; Gly-Cys; Glycyl-L-glutamine; Glycyl-L-glutamate; Glycylleucine; Glycyl-L-methionine; Glycylphenylalanine; Glycylproline; Glycyl-L-tyrosine; proton; Hydrogen; Water; Hydrogen sulfide; Hg2+; Hypoxanthine; L-isoleucine; Indole; Inosine; potassium; L-leucine; L-malate; Maltose; D-Mannose; D-Methionine; L-methionine; L-methionyl-L-alanine; L-methionine-R-sulfoxide; L-Methionine Sulfoxide; magnesium; Mn2+; D-Mannitol; Menaquinone 7; Sodium; Ammonium; NMN; Nitrite; O2; Ornithine; Lead; L-phenylalanine; Protoheme; hydrogenphosphate; (R)-Pantothenate; L-proline; Putrescine; Pyruvate; D-ribose; Riboflavin; Salicin; D-glucitol; L-serine; Siroheme; sulfate; Spermidine; Succinate; Sucrose; Thiamin; Thymidine; Trehalose; L-tryptophan; D-Turanose; L-tyrosine; uracil; Uridine; L-valine; Xanthine; aldehydo-D-xylose; Zinc.

Genes: ERR2221105.contigs.RAST.CDS.245, ERR2221105.contigs.RAST.CDS.2102, ERR2221105.contigs.RAST.CDS.909, ERR2221105.contigs.RAST.CDS.1522, ERR2221105.contigs.RAST.CDS.3963, ERR2221105.contigs.RAST.CDS.648, ERR2221105.contigs.RAST.CDS.3705, ERR2221105.contigs.RAST.CDS.1516, ERR2221105.contigs.RAST.CDS.1632, ERR2221105.contigs.RAST.CDS.114, ERR2221105.contigs.RAST.CDS.801, ERR2221105.contigs.RAST.CDS.174, ERR2221105.contigs.RAST.CDS.2239, ERR2221105.contigs.RAST.CDS.2010, ERR2221105.contigs.RAST.CDS.1633, ERR2221105.contigs.RAST.CDS.1602, ERR2221105.contigs.RAST.CDS.791, ERR2221105.contigs.RAST.CDS.1660, ERR2221105.contigs.RAST.CDS.2708, ERR2221105.contigs.RAST.CDS.1513, ERR2221105.contigs.RAST.CDS.2379, ERR2221105.contigs.RAST.CDS.470, ERR2221105.contigs.RAST.CDS.4077, ERR2221105.contigs.RAST.CDS.1892, ERR2221105.contigs.RAST.CDS.2015, ERR2221105.contigs.RAST.CDS.1520, ERR2221105.contigs.RAST.CDS.2709, ERR2221105.contigs.RAST.CDS.2726, ERR2221105.contigs.RAST.CDS.674, ERR2221105.contigs.RAST.CDS.3416, ERR2221105.contigs.RAST.CDS.3115, ERR2221105.contigs.RAST.CDS.3101, ERR2221105.contigs.RAST.CDS.3531, ERR2221105.contigs.RAST.CDS.830, ERR2221105.contigs.RAST.CDS.1523, ERR2221105.contigs.RAST.CDS.1536, ERR2221105.contigs.RAST.CDS.3423, ERR2221105.contigs.RAST.CDS.74, ERR2221105.contigs.RAST.CDS.968, ERR2221105.contigs.RAST.CDS.3103, ERR2221105.contigs.RAST.CDS.3110, ERR2221105.contigs.RAST.CDS.3102, ERR2221105.contigs.RAST.CDS.3124, ERR2221105.contigs.RAST.CDS.3537, ERR2221105.contigs.RAST.CDS.1686, ERR2221105.contigs.RAST.CDS.4034, ERR2221105.contigs.RAST.CDS.4018, ERR2221105.contigs.RAST.CDS.2022, ERR2221105.contigs.RAST.CDS.2380, ERR2221105.contigs.RAST.CDS.3111, ERR2221105.contigs.RAST.CDS.3118, ERR2221105.contigs.RAST.CDS.1950, ERR2221105.contigs.RAST.CDS.3113, ERR2221105.contigs.RAST.CDS.1864, ERR2221105.contigs.RAST.CDS.4051, ERR2221105.contigs.RAST.CDS.2962, ERR2221105.contigs.RAST.CDS.675, ERR2221105.contigs.RAST.CDS.2728, ERR2221105.contigs.RAST.CDS.3119, ERR2221105.contigs.RAST.CDS.1740, ERR2221105.contigs.RAST.CDS.3100, ERR2221105.contigs.RAST.CDS.3128, ERR2221105.contigs.RAST.CDS.2006, ERR2221105.contigs.RAST.CDS.3129, ERR2221105.contigs.RAST.CDS.3112, ERR2221105.contigs.RAST.CDS.2080, ERR2221105.contigs.RAST.CDS.3429, ERR2221105.contigs.RAST.CDS.3120, ERR2221105.contigs.RAST.CDS.4054, ERR2221105.contigs.RAST.CDS.3419, ERR2221105.contigs.RAST.CDS.2098, ERR2221105.contigs.RAST.CDS.3126, ERR2221105.contigs.RAST.CDS.3122, ERR2221105.contigs.RAST.CDS.3127, ERR2221105.contigs.RAST.CDS.3117, ERR2221105.contigs.RAST.CDS.1688, ERR2221105.contigs.RAST.CDS.3198, ERR2221105.contigs.RAST.CDS.328, ERR2221105.contigs.RAST.CDS.3116, ERR2221105.contigs.RAST.CDS.1951, ERR2221105.contigs.RAST.CDS.2378, ERR2221105.contigs.RAST.CDS.3538, ERR2221105.contigs.RAST.CDS.2986, ERR2221105.contigs.RAST.CDS.418, ERR2221105.contigs.RAST.CDS.1739, ERR2221105.contigs.RAST.CDS.3123, ERR2221105.contigs.RAST.CDS.3092, ERR2221105.contigs.RAST.CDS.3125, ERR2221105.contigs.RAST.CDS.568, ERR2221105.contigs.RAST.CDS.3098, ERR2221105.contigs.RAST.CDS.3530, ERR2221105.contigs.RAST.CDS.2007, ERR2221105.contigs.RAST.CDS.3799, ERR2221105.contigs.RAST.CDS.3417, ERR2221105.contigs.RAST.CDS.3114, ERR2221105.contigs.RAST.CDS.3109, ERR2221105.contigs.RAST.CDS.3121, ERR2221105.contigs.RAST.CDS.3012, ERR2221105.contigs.RAST.CDS.2023, ERR2221105.contigs.RAST.CDS.3099, ERR2221105.contigs.RAST.CDS.1661, ERR2221105.contigs.RAST.CDS.677, ERR2221105.contigs.RAST.CDS.3791, ERR2221105.contigs.RAST.CDS.2083, ERR2221105.contigs.RAST.CDS.2013, ERR2221105.contigs.RAST.CDS.1524, ERR2221105.contigs.RAST.CDS.676